Heme A biosynthesis in Sphingomonas oligophenolica

Class: Porphyrin-containing compound metabolism. Proteins placed by automatic annotation (unreviewed entries).

Sub-pathway: heme A from heme O
Step 1 of 1: heme a synthase (EC 1.17.99.9). Genes: ctaA (EAH84_08915, A0A502CI26)
  Fe(II)-heme o + 2 A + H2O = Fe(II)-heme a + 2 AH2 [RHEA:63388]
